EMBL GEMs Robiginitalea myxolifaciens DSM 21019: Glycerophospholipid metabolism
Organism: Robiginitalea myxolifaciens DSM 21019
102 reactions and 9 genes.
The model file names no subsystems; reactions are grouped by the subsystem or pathway that their identifiers have in BiGG, VMH, KEGG or MetaCyc, so a group may be only a fragment of its pathway.

1. Glycerophosphodiester phosphodiesterase (Glycerophosphoethanolamine), EC 3.1.4.46
   Sn-Glycero-3-phosphoethanolamine + H2O -> Ethanolamine + Glycerol 3-phosphate + H+  (cytosol)
   Genes: WP_092981839.1

2. Glycerol-3-phosphate acyltransferase (C12:0), EC 2.3.1.15
   Dodecanoyl-ACP (n-C12:0ACP) + Glycerol 3-phosphate -> 1-dodecanoyl-sn-glycerol 3-phosphate + Acyl carrier protein  (cytosol)

3. 1-tetradecanoyl-sn-glycerol 3-phosphate O-acyltransferase (n-C12:0), EC 2.3.1.51
   1-dodecanoyl-sn-glycerol 3-phosphate + Dodecanoyl-ACP (n-C12:0ACP) -> Acyl carrier protein + 1,2-didodecanoyl-sn-glycerol 3-phosphate  (cytosol)
   Genes: WP_092981268.1

4. CDP-diacylglycerol synthetase (n-C12:0), EC 2.7.7.41
   CTP + H+ + 1,2-didodecanoyl-sn-glycerol 3-phosphate -> CDP-1,2-didodecanoylglycerol + Diphosphate  (cytosol)
   Genes: WP_092980012.1

5. Phosphatidylglycerol synthase (n-C12:0), EC 2.7.8.5
   CDP-1,2-didodecanoylglycerol + Glycerol 3-phosphate -> CMP + H+ + Phosphatidylglycerophosphate (didodecanoyl, n-C12:0)  (cytosol)

6. Phosphatidylglycerol phosphate phosphatase (n-C14:0), EC 3.1.3.27
   H2O + Phosphatidylglycerophosphate (didodecanoyl, n-C12:0) -> Phosphatidylglycerol (didodecanoyl, n-C12:0) + Phosphate  (cytosol)

7. Phosphatidylserine syntase (n-C12:0), EC 2.7.8.8
   CDP-1,2-didodecanoylglycerol + L-Serine -> CMP + H+ + Phosphatidylserine (didodecanoyl, n-C12:0)  (cytosol)
   Genes: WP_092982762.1

8. Phosphatidylserine decarboxylase (n-C12:0), EC 4.1.1.65
   H+ + Phosphatidylserine (didodecanoyl, n-C12:0) -> CO2 + Phosphatidylethanolamine (didodecanoyl, n-C12:0)  (cytosol)
   Genes: WP_092980200.1

9. Glycerol-3-phosphate acyltransferase (C14:0), EC 2.3.1.15
   Glycerol 3-phosphate + Myristoyl-ACP (n-C14:0ACP) -> 1-tetradecanoyl-sn-glycerol 3-phosphate + Acyl carrier protein  (cytosol)

10. 1-tetradecanoyl-sn-glycerol 3-phosphate O-acyltransferase (n-C14:0), EC 2.3.1.51
   1-tetradecanoyl-sn-glycerol 3-phosphate + Myristoyl-ACP (n-C14:0ACP) -> Acyl carrier protein + 1,2-ditetradecanoyl-sn-glycerol 3-phosphate  (cytosol)
   Genes: WP_092981268.1

11. CDP-diacylglycerol synthetase (n-C14:0), EC 2.7.7.41
   CTP + H+ + 1,2-ditetradecanoyl-sn-glycerol 3-phosphate -> CDP-1,2-ditetradecanoylglycerol + Diphosphate  (cytosol)
   Genes: WP_092980012.1

12. Phosphatidylglycerol synthase (n-C14:0)
   CDP-1,2-ditetradecanoylglycerol + Glycerol 3-phosphate -> CMP + H+ + Phosphatidylglycerophosphate (ditetradecanoyl, n-C14:0)  (cytosol)

13. Phosphatidylglycerol phosphate phosphatase (n-C14:0)
   H2O + Phosphatidylglycerophosphate (ditetradecanoyl, n-C14:0) -> Phosphatidylglycerol (ditetradecanoyl, n-C14:0) + Phosphate  (cytosol)

14. Phosphatidylserine syntase (n-C14:0)
   CDP-1,2-ditetradecanoylglycerol + L-Serine -> CMP + H+ + Phosphatidylserine (ditetradecanoyl, n-C14:0)  (cytosol)
   Genes: WP_092982762.1

15. Phosphatidylserine decarboxylase (n-C14:0)
   H+ + Phosphatidylserine (ditetradecanoyl, n-C14:0) -> CO2 + Phosphatidylethanolamine (ditetradecanoyl, n-C14:0)  (cytosol)
   Genes: WP_092980200.1

16. Glycerol-3-phosphate acyltransferase (C14:1), EC 2.3.1.15
   Glycerol 3-phosphate + Cis-tetradec-7-enoyl-[acyl-carrier protein] (n-C14:1) -> 1-tetradec-7-enoyl-sn-glycerol 3-phosphate + Acyl carrier protein  (cytosol)

17. 1-tetradec-7-enoyl-sn-glycerol 3-phosphate O-acyltransferase (n-C14:1), EC 2.3.1.51
   1-tetradec-7-enoyl-sn-glycerol 3-phosphate + Cis-tetradec-7-enoyl-[acyl-carrier protein] (n-C14:1) -> Acyl carrier protein + 1,2-ditetradec-7-enoyl-sn-glycerol 3-phosphate  (cytosol)
   Genes: WP_092981268.1

18. CDP-diacylglycerol synthetase (n-C14:1), EC 2.7.7.41
   CTP + H+ + 1,2-ditetradec-7-enoyl-sn-glycerol 3-phosphate -> CDP-1,2-ditetradec-7-enoylglycerol + Diphosphate  (cytosol)

19. Phosphatidylglycerol synthase (n-C14:1)
   CDP-1,2-ditetradec-7-enoylglycerol + Glycerol 3-phosphate -> CMP + H+ + Phosphatidylglycerophosphate (ditetradec-7-enoyl, n-C14:1)  (cytosol)

20. Phosphatidylglycerol phosphate phosphatase (n-C14:1)
   H2O + Phosphatidylglycerophosphate (ditetradec-7-enoyl, n-C14:1) -> Phosphatidylglycerol (ditetradec-7-enoyl, n-C14:1) + Phosphate  (cytosol)

21. Phosphatidylserine syntase (n-C14:1)
   CDP-1,2-ditetradec-7-enoylglycerol + L-Serine -> CMP + H+ + Phosphatidylserine (ditetradec-7-enoyl, n-C14:1)  (cytosol)
   Genes: WP_092982762.1

22. Phosphatidylserine decarboxylase (n-C14:1)
   H+ + Phosphatidylserine (ditetradec-7-enoyl, n-C14:1) -> CO2 + Phosphatidylethanolamine (ditetradec-7-enoyl, n-C14:1)  (cytosol)
   Genes: WP_092980200.1

23. Glycerol-3-phosphate acyltransferase (C16:0), EC 2.3.1.15
   Glycerol 3-phosphate + Palmitoyl-ACP (n-C16:0ACP) -> 1-hexadecanoyl-sn-glycerol 3-phosphate + Acyl carrier protein  (cytosol)

24. 1-hexadecanoyl-sn-glycerol 3-phosphate O-acyltransferase (n-C16:0), EC 2.3.1.51
   1-hexadecanoyl-sn-glycerol 3-phosphate + Palmitoyl-ACP (n-C16:0ACP) -> Acyl carrier protein + 1,2-dihexadecanoyl-sn-glycerol 3-phosphate  (cytosol)
   Genes: WP_092981114.1 or WP_092981268.1

25. CDP-diacylglycerol synthetase (n-C16:0), EC 2.7.7.41
   CTP + H+ + 1,2-dihexadecanoyl-sn-glycerol 3-phosphate -> CDP-1,2-dihexadecanoylglycerol + Diphosphate  (cytosol)
   Genes: WP_092980012.1

26. Phosphatidylglycerol synthase (n-C16:0), EC 2.7.8.5
   CDP-1,2-dihexadecanoylglycerol + Glycerol 3-phosphate -> CMP + H+ + Phosphatidylglycerophosphate (dihexadecanoyl, n-C16:0)  (cytosol)

27. Phosphatidylglycerol phosphate phosphatase (n-C16:0), EC 3.1.3.27
   H2O + Phosphatidylglycerophosphate (dihexadecanoyl, n-C16:0) -> Phosphatidylglycerol (dihexadecanoyl, n-C16:0) + Phosphate  (cytosol)

28. Phosphatidylserine syntase (n-C16:0), EC 2.7.8.8
   CDP-1,2-dihexadecanoylglycerol + L-Serine -> CMP + H+ + Phosphatidylserine (dihexadecanoyl, n-C16:0)  (cytosol)
   Genes: WP_092982762.1

29. Phosphatidylserine decarboxylase (n-C16:0), EC 4.1.1.65
   H+ + Phosphatidylserine (dihexadecanoyl, n-C16:0) -> CO2 + Phosphatidylethanolamine (dihexadecanoyl, n-C16:0)  (cytosol)
   Genes: WP_092980200.1

30. Glycerol-3-phosphate acyltransferase (C16:1), EC 2.3.1.15
   Glycerol 3-phosphate + Cis-hexadec-9-enoyl-[acyl-carrier protein] (n-C16:1) -> 1-hexadec-9-enoyl-sn-glycerol 3-phosphate + Acyl carrier protein  (cytosol)

31. 1-hexadec-7-enoyl-sn-glycerol 3-phosphate O-acyltransferase (n-C16:1), EC 2.3.1.51
   1-hexadec-9-enoyl-sn-glycerol 3-phosphate + Cis-hexadec-9-enoyl-[acyl-carrier protein] (n-C16:1) -> Acyl carrier protein + 1,2-dihexadec-9-enoyl-sn-glycerol 3-phosphate  (cytosol)
   Genes: WP_092981268.1

32. CDP-diacylglycerol synthetase (n-C16:1), EC 2.7.7.41
   CTP + H+ + 1,2-dihexadec-9-enoyl-sn-glycerol 3-phosphate -> CDP-1,2-dihexadec-9-enoylglycerol + Diphosphate  (cytosol)
   Genes: WP_092980012.1

33. Phosphatidylglycerol synthase (n-C16:1), EC 2.7.8.5
   CDP-1,2-dihexadec-9-enoylglycerol + Glycerol 3-phosphate -> CMP + H+ + Phosphatidylglycerophosphate (dihexadec-9-enoyl, n-C16:1)  (cytosol)

34. Phosphatidylglycerol phosphate phosphatase (n-C16:1), EC 3.1.3.27
   H2O + Phosphatidylglycerophosphate (dihexadec-9-enoyl, n-C16:1) -> Phosphatidylglycerol (dihexadec-9-enoyl, n-C16:1) + Phosphate  (cytosol)

35. Phosphatidylserine syntase (n-C16:1), EC 2.7.8.8
   CDP-1,2-dihexadec-9-enoylglycerol + L-Serine -> CMP + H+ + Phosphatidylserine (dihexadec-9-enoyl, n-C16:1)  (cytosol)
   Genes: WP_092982762.1

36. Phosphatidylserine decarboxylase (n-C16:1), EC 4.1.1.65
   H+ + Phosphatidylserine (dihexadec-9-enoyl, n-C16:1) -> CO2 + Phosphatidylethanolamine (dihexadec-9enoyl, n-C16:1)  (cytosol)
   Genes: WP_092980200.1

37. Glycerol-3-phosphate acyltransferase (C18:0), EC 2.3.1.15
   Glycerol 3-phosphate + Octadecanoyl-ACP (n-C18:0ACP) -> 1-octadecanoyl-sn-glycerol 3-phosphate + Acyl carrier protein  (cytosol)

38. 1-octadecanoyl-sn-glycerol 3-phosphate O-acyltransferase (n-C18:0), EC 2.3.1.51
   1-octadecanoyl-sn-glycerol 3-phosphate + Octadecanoyl-ACP (n-C18:0ACP) -> Acyl carrier protein + 1,2-dioctadecanoyl-sn-glycerol 3-phosphate  (cytosol)
   Genes: WP_092981268.1

39. CDP-diacylglycerol synthetase (n-C18:0), EC 2.7.7.41
   CTP + H+ + 1,2-dioctadecanoyl-sn-glycerol 3-phosphate -> CDP-1,2-dioctadecanoylglycerol + Diphosphate  (cytosol)
   Genes: WP_092980012.1

40. Phosphatidylglycerol synthase (n-C18:0), EC 2.7.8.5
   CDP-1,2-dioctadecanoylglycerol + Glycerol 3-phosphate -> CMP + H+ + Phosphatidylglycerophosphate (dioctadecanoyl, n-C18:0)  (cytosol)

41. Phosphatidylglycerol phosphate phosphatase (n-C18:0), EC 3.1.3.27
   H2O + Phosphatidylglycerophosphate (dioctadecanoyl, n-C18:0) -> Phosphatidylglycerol (dioctadecanoyl, n-C18:0) + Phosphate  (cytosol)

42. Phosphatidylserine syntase (n-C18:0), EC 2.7.8.8
   CDP-1,2-dioctadecanoylglycerol + L-Serine -> CMP + H+ + Phosphatidylserine (dioctadecanoyl, n-C18:0)  (cytosol)
   Genes: WP_092982762.1

43. Phosphatidylserine decarboxylase (n-C18:0), EC 4.1.1.65
   H+ + Phosphatidylserine (dioctadecanoyl, n-C18:0) -> CO2 + Phosphatidylethanolamine (dioctadecanoyl, n-C18:0)  (cytosol)
   Genes: WP_092980200.1

44. Glycerol-3-phosphate acyltransferase (C18:1), EC 2.3.1.15
   Glycerol 3-phosphate + Cis-octadec-11-enoyl-[acyl-carrier protein] (n-C18:1) -> 1-octadec-11-enoyl-sn-glycerol 3-phosphate + Acyl carrier protein  (cytosol)

45. 1-octadec-7-enoyl-sn-glycerol 3-phosphate O-acyltransferase (n-C18:1), EC 2.3.1.51
   1-octadec-11-enoyl-sn-glycerol 3-phosphate + Cis-octadec-11-enoyl-[acyl-carrier protein] (n-C18:1) -> Acyl carrier protein + 1,2-dioctadec-11-enoyl-sn-glycerol 3-phosphate  (cytosol)
   Genes: WP_092981268.1

46. CDP-diacylglycerol synthetase (n-C18:1), EC 2.7.7.41
   CTP + H+ + 1,2-dioctadec-11-enoyl-sn-glycerol 3-phosphate -> CDP-1,2-dioctadec-11-enoylglycerol + Diphosphate  (cytosol)
   Genes: WP_092980012.1

47. Phosphatidylglycerol synthase (n-C18:1), EC 2.7.8.5
   CDP-1,2-dioctadec-11-enoylglycerol + Glycerol 3-phosphate -> CMP + H+ + Phosphatidylglycerophosphate (dioctadec-11-enoyl, n-C18:1)  (cytosol)

48. Phosphatidylglycerol phosphate phosphatase (n-C18:1), EC 3.1.3.27
   H2O + Phosphatidylglycerophosphate (dioctadec-11-enoyl, n-C18:1) -> Phosphatidylglycerol (dioctadec-11-enoyl, n-C18:1) + Phosphate  (cytosol)

49. Phosphatidylserine syntase (n-C18:1), EC 2.7.8.8
   CDP-1,2-dioctadec-11-enoylglycerol + L-Serine -> CMP + H+ + Phosphatidylserine (dioctadec-11-enoyl, n-C18:1)  (cytosol)
   Genes: WP_092982762.1

50. Phosphatidylserine decarboxylase (n-C18:1), EC 4.1.1.65
   H+ + Phosphatidylserine (dioctadec-11-enoyl, n-C18:1) -> CO2 + Phosphatidylethanolamine (dioctadec-11-enoyl, n-C18:1)  (cytosol)
   Genes: WP_092980200.1

51. Glycerol-3-phosphate dehydrogenase (NAD), EC 1.1.1.94
   Glycerol 3-phosphate + NAD+ <-> Dihydroxyacetone phosphate + H+ + NADH  (cytosol)
   Genes: WP_092981598.1

52. Glycerol 3 phosphate dehydrogenase  menaquinone 7
   Glycerol 3-phosphate + Menaquinone 7 -> Dihydroxyacetone phosphate + Menaquinol 7  (cytosol)
   Genes: WP_092981597.1

53. Glycerophosphodiester phosphodiesterase (Glycerophosphoglycerol), EC 3.1.4.46
   Glycerophosphoglycerol + H2O -> Glycerol + Glycerol 3-phosphate + H+  (cytosol)
   Genes: WP_092981839.1

54. Phosphatidylglycerol phosphate phosphatase (periplasm, n-C14:0), EC 3.1.3.27
   H2O + Phosphatidylglycerophosphate (didodecanoyl, n-C12:0) -> Phosphatidylglycerol (didodecanoyl, n-C12:0) + Phosphate  (periplasm)

55. Phospholipase A2 (phosphatidylglycerol, n-C12:0) (periplasm)
   H2O + Phosphatidylglycerol (didodecanoyl, n-C12:0) -> 1-Acyl-sn-glycero-3-phosphoglycerol (n-C12:0) + Dodecanoate (n-C12:0) + H+  (periplasm)

56. Lysophospholipase L1 (2-acylglycerophosphoglycerol, n-C12:0) (periplasm)
   1-Acyl-sn-glycero-3-phosphoglycerol (n-C12:0) + H2O -> Dodecanoate (n-C12:0) + Glycerophosphoglycerol + H+  (periplasm)
   Genes: WP_092982776.1

57. Phosphatidylglycerol phosphate phosphatase (periplasm, n-C14:0)
   H2O + Phosphatidylglycerophosphate (ditetradecanoyl, n-C14:0) -> Phosphatidylglycerol (ditetradecanoyl, n-C14:0) + Phosphate  (periplasm)

58. Phospholipase A2 (phosphatidylglycerol, n-C14:0) (periplasm)
   H2O + Phosphatidylglycerol (ditetradecanoyl, n-C14:0) -> 1-Acyl-sn-glycero-3-phosphoglycerol (n-C14:0) + H+ + Tetradecanoate (n-C14:0)  (periplasm)

59. Lysophospholipase L1 (2-acylglycerophosphoglycerol, n-C14:0) (periplasm)
   1-Acyl-sn-glycero-3-phosphoglycerol (n-C14:0) + H2O -> Glycerophosphoglycerol + H+ + Tetradecanoate (n-C14:0)  (periplasm)
   Genes: WP_092982776.1

60. Phosphatidylglycerol phosphate phosphatase (periplasm, n-C14:1)
   H2O + Phosphatidylglycerophosphate (ditetradec-7-enoyl, n-C14:1) -> Phosphatidylglycerol (ditetradec-7-enoyl, n-C14:1) + Phosphate  (periplasm)

61. Phospholipase A2 (phosphatidylglycerol, n-C14:1) (periplasm)
   H2O + Phosphatidylglycerol (ditetradec-7-enoyl, n-C14:1) -> 1-Acyl-sn-glycero-3-phosphoglycerol (n-C14:1) + H+ + Tetradecenoate (n-C14:1)  (periplasm)

62. Lysophospholipase L1 (2-acylglycerophosphoglycerol, n-C14:1) (periplasm)
   1-Acyl-sn-glycero-3-phosphoglycerol (n-C14:1) + H2O -> Glycerophosphoglycerol + H+ + Tetradecenoate (n-C14:1)  (periplasm)
   Genes: WP_092982776.1

63. Phosphatidylglycerol phosphate phosphatase (periplasm, n-C16:0), EC 3.1.3.27
   H2O + Phosphatidylglycerophosphate (dihexadecanoyl, n-C16:0) -> Phosphatidylglycerol (dihexadecanoyl, n-C16:0) + Phosphate  (periplasm)

64. Phospholipase A2 (phosphatidylglycerol, n-C16:0) (periplasm)
   H2O + Phosphatidylglycerol (dihexadecanoyl, n-C16:0) -> 1-Acyl-sn-glycero-3-phosphoglycerol (n-C16:0) + H+ + Hexadecanoate (n-C16:0)  (periplasm)

65. Lysophospholipase L1 (2-acylglycerophosphoglycerol, n-C16:0) (periplasm)
   1-Acyl-sn-glycero-3-phosphoglycerol (n-C16:0) + H2O -> Glycerophosphoglycerol + H+ + Hexadecanoate (n-C16:0)  (periplasm)
   Genes: WP_092982776.1

66. Phosphatidylglycerol phosphate phosphatase (periplasm, n-C16:1), EC 3.1.3.27
   H2O + Phosphatidylglycerophosphate (dihexadec-9-enoyl, n-C16:1) -> Phosphatidylglycerol (dihexadec-9-enoyl, n-C16:1) + Phosphate  (periplasm)

67. Phospholipase A2 (phosphatidylglycerol, n-C16:1) (periplasm)
   H2O + Phosphatidylglycerol (dihexadec-9-enoyl, n-C16:1) -> 1-Acyl-sn-glycero-3-phosphoglycerol (n-C16:1) + H+ + Hexadecenoate (n-C16:1)  (periplasm)

68. Lysophospholipase L1 (2-acylglycerophosphoglycerol, n-C16:1) (periplasm)
   1-Acyl-sn-glycero-3-phosphoglycerol (n-C16:1) + H2O -> Glycerophosphoglycerol + H+ + Hexadecenoate (n-C16:1)  (periplasm)
   Genes: WP_092982776.1

69. Phosphatidylglycerol phosphate phosphatase (periplasm, n-C18:0), EC 3.1.3.27
   H2O + Phosphatidylglycerophosphate (dioctadecanoyl, n-C18:0) -> Phosphatidylglycerol (dioctadecanoyl, n-C18:0) + Phosphate  (periplasm)

70. Phospholipase A2 (phosphatidylglycerol, n-C18:0) (periplasm)
   H2O + Phosphatidylglycerol (dioctadecanoyl, n-C18:0) -> 1-Acyl-sn-glycero-3-phosphoglycerol (n-C18:0) + H+ + Octadecanoate (n-C18:0)  (periplasm)

71. Lysophospholipase L1 (2-acylglycerophosphoglycerol, n-C18:0) (periplasm)
   1-Acyl-sn-glycero-3-phosphoglycerol (n-C18:0) + H2O -> Glycerophosphoglycerol + H+ + Octadecanoate (n-C18:0)  (periplasm)
   Genes: WP_092982776.1

72. Phosphatidylglycerol phosphate phosphatase (periplasm, n-C18:1), EC 3.1.3.27
   H2O + Phosphatidylglycerophosphate (dioctadec-11-enoyl, n-C18:1) -> Phosphatidylglycerol (dioctadec-11-enoyl, n-C18:1) + Phosphate  (periplasm)

73. Phospholipase A2 (phosphatidylglycerol, n-C18:1) (periplasm)
   H2O + Phosphatidylglycerol (dioctadec-11-enoyl, n-C18:1) -> 1-Acyl-sn-glycero-3-phosphoglycerol (n-C18:1) + H+ + Octadecenoate (n-C18:1)  (periplasm)

74. Lysophospholipase L1 (2-acylglycerophosphoglycerol, n-C18:1) (periplasm)
   1-Acyl-sn-glycero-3-phosphoglycerol (n-C18:1) + H2O -> Glycerophosphoglycerol + H+ + Octadecenoate (n-C18:1)  (periplasm)
   Genes: WP_092982776.1

75. Phospholipase A2 (phosphatidate, n-C12:0) (periplasm), EC 3.1.1.4
   H2O + 1,2-didodecanoyl-sn-glycerol 3-phosphate -> 1-dodecanoyl-sn-glycerol 3-phosphate + Dodecanoate (n-C12:0) + H+  (periplasm)

76. Lysophospholipase L1 (2-acylglycerophosphotidate, n-C12:0) (periplasm), EC 3.1.1.5
   1-dodecanoyl-sn-glycerol 3-phosphate + H2O -> Dodecanoate (n-C12:0) + Glycerol 3-phosphate + H+  (periplasm)
   Genes: WP_092982776.1

77. Phospholipase A2 (phosphatidate, n-C14:0) (periplasm), EC 3.1.1.4
   H2O + 1,2-ditetradecanoyl-sn-glycerol 3-phosphate -> 1-tetradecanoyl-sn-glycerol 3-phosphate + H+ + Tetradecanoate (n-C14:0)  (periplasm)

78. Lysophospholipase L1 (2-acylglycerophosphotidate, n-C14:0) (periplasm), EC 3.1.1.5
   1-tetradecanoyl-sn-glycerol 3-phosphate + H2O -> Glycerol 3-phosphate + H+ + Tetradecanoate (n-C14:0)  (periplasm)
   Genes: WP_092982776.1

79. Phospholipase A2 (phosphatidate, n-C14:1) (periplasm), EC 3.1.1.4
   H2O + 1,2-ditetradec-7-enoyl-sn-glycerol 3-phosphate -> 1-tetradec-7-enoyl-sn-glycerol 3-phosphate + H+ + Tetradecenoate (n-C14:1)  (periplasm)

80. Lysophospholipase L1 (2-acylglycerophosphotidate, n-C14:1) (periplasm), EC 3.1.1.5
   1-tetradec-7-enoyl-sn-glycerol 3-phosphate + H2O -> Glycerol 3-phosphate + H+ + Tetradecenoate (n-C14:1)  (periplasm)
   Genes: WP_092982776.1

81. Phospholipase A2 (phosphatidate, n-C16:0) (periplasm), EC 3.1.1.4
   H2O + 1,2-dihexadecanoyl-sn-glycerol 3-phosphate -> 1-hexadecanoyl-sn-glycerol 3-phosphate + H+ + Hexadecanoate (n-C16:0)  (periplasm)

82. Lysophospholipase L1 (2-acylglycerophosphotidate, n-C16:0) (periplasm), EC 3.1.1.5
   1-hexadecanoyl-sn-glycerol 3-phosphate + H2O -> Glycerol 3-phosphate + H+ + Hexadecanoate (n-C16:0)  (periplasm)
   Genes: WP_092982776.1

83. Phospholipase A2 (phosphatidate, n-C16:1) (periplasm)
   H2O + 1,2-dihexadec-9-enoyl-sn-glycerol 3-phosphate -> 1-hexadec-9-enoyl-sn-glycerol 3-phosphate + H+ + Hexadecenoate (n-C16:1)  (periplasm)

84. Lysophospholipase L1 (2-acylglycerophosphotidate, n-C16:1) (periplasm)
   1-hexadec-9-enoyl-sn-glycerol 3-phosphate + H2O -> Glycerol 3-phosphate + H+ + Hexadecenoate (n-C16:1)  (periplasm)
   Genes: WP_092982776.1

85. Phospholipase A2 (phosphatidate, n-C18:0) (periplasm), EC 3.1.1.4
   H2O + 1,2-dioctadecanoyl-sn-glycerol 3-phosphate -> 1-octadecanoyl-sn-glycerol 3-phosphate + H+ + Octadecanoate (n-C18:0)  (periplasm)

86. Lysophospholipase L1 (2-acylglycerophosphotidate, n-C18:0) (periplasm), EC 3.1.1.5
   1-octadecanoyl-sn-glycerol 3-phosphate + H2O -> Glycerol 3-phosphate + H+ + Octadecanoate (n-C18:0)  (periplasm)
   Genes: WP_092982776.1

87. Phospholipase A2 (phosphatidate, n-C18:1) (periplasm)
   H2O + 1,2-dioctadec-11-enoyl-sn-glycerol 3-phosphate -> 1-octadec-11-enoyl-sn-glycerol 3-phosphate + H+ + Octadecenoate (n-C18:1)  (periplasm)

88. Lysophospholipase L1 (2-acylglycerophosphotidate, n-C18:1) (periplasm)
   1-octadec-11-enoyl-sn-glycerol 3-phosphate + H2O -> Glycerol 3-phosphate + H+ + Octadecenoate (n-C18:1)  (periplasm)
   Genes: WP_092982776.1

89. Phospholipase A2 (phosphatidylethanolamine, n-C12:0) (periplasm)
   H2O + Phosphatidylethanolamine (didodecanoyl, n-C12:0) -> 1-Acyl-sn-glycero-3-phosphoethanolamine (n-C12:0) + Dodecanoate (n-C12:0) + H+  (periplasm)

90. Lysophospholipase L1 (2-acylglycerophosphoethanolamine, n-C12:0) (periplasm)
   1-Acyl-sn-glycero-3-phosphoethanolamine (n-C12:0) + H2O -> Dodecanoate (n-C12:0) + Sn-Glycero-3-phosphoethanolamine + H+  (periplasm)
   Genes: WP_092982776.1

91. Phospholipase A2 (phosphatidylethanolamine, n-C14:0) (periplasm)
   H2O + Phosphatidylethanolamine (ditetradecanoyl, n-C14:0) -> 1-Acyl-sn-glycero-3-phosphoethanolamine (n-C14:0) + H+ + Tetradecanoate (n-C14:0)  (periplasm)

92. Lysophospholipase L1 (2-acylglycerophosphoethanolamine, n-C14:0) (periplasm)
   1-Acyl-sn-glycero-3-phosphoethanolamine (n-C14:0) + H2O -> Sn-Glycero-3-phosphoethanolamine + H+ + Tetradecanoate (n-C14:0)  (periplasm)
   Genes: WP_092982776.1

93. Phospholipase A2 (phosphatidylethanolamine, n-C14:1) (periplasm)
   H2O + Phosphatidylethanolamine (ditetradec-7-enoyl, n-C14:1) -> 1-Acyl-sn-glycero-3-phosphoethanolamine (n-C14:1) + H+ + Tetradecenoate (n-C14:1)  (periplasm)

94. Lysophospholipase L1 (2-acylglycerophosphoethanolamine, n-C14:1) (periplasm)
   1-Acyl-sn-glycero-3-phosphoethanolamine (n-C14:1) + H2O -> Sn-Glycero-3-phosphoethanolamine + H+ + Tetradecenoate (n-C14:1)  (periplasm)
   Genes: WP_092982776.1

95. Phospholipase A2 (phosphatidylethanolamine, n-C16:0) (periplasm)
   H2O + Phosphatidylethanolamine (dihexadecanoyl, n-C16:0) -> 1-Acyl-sn-glycero-3-phosphoethanolamine (n-C16:0) + H+ + Hexadecanoate (n-C16:0)  (periplasm)

96. Lysophospholipase L1 (2-acylglycerophosphoethanolamine, n-C16:0) (periplasm)
   1-Acyl-sn-glycero-3-phosphoethanolamine (n-C16:0) + H2O -> Sn-Glycero-3-phosphoethanolamine + H+ + Hexadecanoate (n-C16:0)  (periplasm)
   Genes: WP_092982776.1

97. Phospholipase A2 (phosphatidylethanolamine, n-C16:1) (periplasm)
   H2O + Phosphatidylethanolamine (dihexadec-9enoyl, n-C16:1) -> 1-Acyl-sn-glycero-3-phosphoethanolamine (n-C16:1) + H+ + Hexadecenoate (n-C16:1)  (periplasm)

98. Lysophospholipase L1 (2-acylglycerophosphoethanolamine, n-C16:1) (periplasm)
   1-Acyl-sn-glycero-3-phosphoethanolamine (n-C16:1) + H2O -> Sn-Glycero-3-phosphoethanolamine + H+ + Hexadecenoate (n-C16:1)  (periplasm)
   Genes: WP_092982776.1

99. Phospholipase A2 (phosphatidylethanolamine, n-C18:0) (periplasm)
   H2O + Phosphatidylethanolamine (dioctadecanoyl, n-C18:0) -> 1-Acyl-sn-glycero-3-phosphoethanolamine (n-C18:0) + H+ + Octadecanoate (n-C18:0)  (periplasm)

100. Lysophospholipase L1 (2-acylglycerophosphoethanolamine, n-C18:0) (periplasm)
   1-Acyl-sn-glycero-3-phosphoethanolamine (n-C18:0) + H2O -> Sn-Glycero-3-phosphoethanolamine + H+ + Octadecanoate (n-C18:0)  (periplasm)
   Genes: WP_092982776.1

101. Phospholipase A2 (phosphatidylethanolamine, n-C18:1) (periplasm)
   H2O + Phosphatidylethanolamine (dioctadec-11-enoyl, n-C18:1) -> 1-Acyl-sn-glycero-3-phosphoethanolamine (n-C18:1) + H+ + Octadecenoate (n-C18:1)  (periplasm)

102. Lysophospholipase L1 (2-acylglycerophosphoethanolamine, n-C18:1) (periplasm)
   1-Acyl-sn-glycero-3-phosphoethanolamine (n-C18:1) + H2O -> Sn-Glycero-3-phosphoethanolamine + H+ + Octadecenoate (n-C18:1)  (periplasm)
   Genes: WP_092982776.1

Genes: WP_092981268.1, WP_092981114.1, WP_092980012.1, WP_092981598.1, WP_092981597.1, WP_092981839.1, WP_092982776.1, WP_092980200.1, WP_092982762.1